Organism: Ureibacillus antri. Proteins placed by automatic annotation (unreviewed entries).

Sub-pathway: L-tryptophan from chorismate
Step 1 of 5: anthranilate synthase (EC 4.1.3.27). Genes: trpE (EK386_00720, A0A432LJ29)
  chorismate + L-glutamine = anthranilate + pyruvate + L-glutamate + H(+) [RHEA:21732]
Step 2 of 5: anthranilate phosphoribosyltransferase (EC 2.4.2.18). Genes: trpD (EK386_09065, A0A3S0QPY5)
  N-(5-phospho-beta-D-ribosyl)anthranilate + diphosphate = 5-phospho-alpha-D-ribose 1-diphosphate + anthranilate [RHEA:11768]
Step 3 of 5: phosphoribosylanthranilate isomerase (EC 5.3.1.24). Genes: trpF (EK386_09055, A0A432LC05)
  N-(5-phospho-beta-D-ribosyl)anthranilate = 1-(2-carboxyphenylamino)-1-deoxy-D-ribulose 5-phosphate [RHEA:21540]
Step 4 of 5: indole-3-glycerol-phosphate synthase (EC 4.1.1.48). Genes: trpC (EK386_09060, A0A3S0RVT7)
  1-(2-carboxyphenylamino)-1-deoxy-D-ribulose 5-phosphate + H(+) = (1S,2R)-1-C-(indol-3-yl)glycerol 3-phosphate + CO2 + H2O [RHEA:23476]
Step 5 of 5: tryptophan synthase (EC 4.2.1.20). Genes: trpB (EK386_09040, A0A3S0P620), trpB (EK386_09050, A0A432LCI9), trpA (EK386_09045, A0A432LCW2)
  (1S,2R)-1-C-(indol-3-yl)glycerol 3-phosphate + L-serine = D-glyceraldehyde 3-phosphate + L-tryptophan + H2O [RHEA:10532]

Pathway: L-tryptophan biosynthesis (amino-acid biosynthesis) in Ureibacillus antri.
